Tetrahydrofolate interconversion in Paenibacillus glacialis

Class: One-carbon metabolism. Proteins placed by automatic annotation (unreviewed entries).

Member: glycine hydroxymethyltransferase (EC 2.1.2.1). Genes: glyA (PGLA_17950, A0A168JIR6), glyA (PGLA_10565, A0A168L542)
  (6R)-5,10-methylene-5,6,7,8-tetrahydrofolate + glycine + H2O = (6S)-5,6,7,8-tetrahydrofolate + L-serine [RHEA:15481]
Member: formate--tetrahydrofolate ligase (EC 6.3.4.3). Genes: fhs (PGLA_10395, A0A168L462)
  (6S)-5,6,7,8-tetrahydrofolate + formate + ATP = (6R)-10-formyltetrahydrofolate + ADP + phosphate [RHEA:20221]
Member: methylenetetrahydrofolate dehydrogenase (NADP(+)) (EC 1.5.1.5); methenyltetrahydrofolate cyclohydrolase (EC 3.5.4.9). Genes: folD (PGLA_05665, A0A168M323)
  (6R)-5,10-methylene-5,6,7,8-tetrahydrofolate + NADP(+) = (6R)-5,10-methenyltetrahydrofolate + NADPH [RHEA:22812]
  (6R)-5,10-methenyltetrahydrofolate + H2O = (6R)-10-formyltetrahydrofolate + H(+) [RHEA:23700]
Other members. Genes: PGLA_23070 (A0A168D2A1)
